A KEGG organism pathway
Organism: Brenneria izadpanahii (Prokaryotes > Bacteria > Enterobacteria > Brenneria)
The steps and any description are KEGG's general ones. This genome's genes are matched to them by orthology.

[Reactions]
- alpha-Aminopropiononitrile => Alanine. alpha-Aminopropiononitrile + 2 H2O <=> Alanine + Ammonia (R03542, EC 3.5.5.1). Catalysed by nitrilase: HC231_07475, HC231_07710.
- gamma-Amino-gamma-cyanobutanoate => Glutamate. gamma-Amino-gamma-cyanobutanoate + 2 H2O <=> Glutamate + Ammonia (R01887, EC 3.5.5.1). Catalysed by nitrilase: HC231_07475, HC231_07710.
- L-Asparagine => L-Aspartate. L-Asparagine + H2O <=> L-Aspartate + Ammonia (R00485, EC 3.5.1.1). Catalysed by L-asparaginase: HC231_17675, ansA (HC231_10600); L-asparaginase / beta-aspartyl-peptidase: HC231_00780.
- 3-Cyano-L-alanine => gamma-Glutamyl-beta-cyanoalanine. 3-Cyano-L-alanine + L-Glutamate <=> gamma-Glutamyl-beta-cyanoalanine + H2O (R03970, EC 2.3.2.2). Catalysed by gamma-glutamyltranspeptidase / glutathione hydrolase: ggt (HC231_23075), HC231_07865.
- 3-Aminopropiononitrile => gamma-Glutamyl-beta-aminopropiononitrile. 3-Aminopropiononitrile + L-Glutamate <=> gamma-Glutamyl-beta-aminopropiononitrile + H2O (R03971, EC 2.3.2.2). Catalysed by gamma-glutamyltranspeptidase / glutathione hydrolase: ggt, HC231_07865.
- Dhurrin => (S)-4-Hydroxymandelonitrile. Dhurrin + H2O <=> (S)-4-Hydroxymandelonitrile + beta-D-Glucose (R10035, EC 3.2.1.21). Catalysed by beta-glucosidase: HC231_21000, HC231_04055, bglX (HC231_14015); beta-glucosidase: HC231_00585.
- Glycine <=> L-Serine. 5,10-Methylenetetrahydrofolate + Glycine + H2O <=> Tetrahydrofolate + L-Serine (R00945, EC 2.1.2.1). Catalysed by glycine hydroxymethyltransferase: HC231_15800, HC231_05920, HC231_06890.
- Prunasin => Mandelonitrile. Prunasin + H2O <=> Mandelonitrile + D-Glucose (R02558, EC 3.2.1.21). Catalysed by beta-glucosidase: HC231_21000, HC231_04055, bglX; beta-glucosidase: HC231_00585.
- Amygdalin => Prunasin. Prunasin + D-Glucose <=> Amygdalin + H2O (R02985, EC 3.2.1.21). Catalysed by beta-glucosidase: HC231_21000, HC231_04055, bglX; beta-glucosidase: HC231_00585.
- Lotaustralin => (2R)-2-Hydroxy-2-methylbutanenitrile. Lotaustralin + H2O <=> (2R)-2-Hydroxy-2-methylbutanenitrile + beta-D-Glucose (R10039, EC 3.2.1.21). Catalysed by beta-glucosidase: HC231_21000, HC231_04055, bglX; beta-glucosidase: HC231_00585.
- Linamarin => Acetone cyanohydrin. Linamarin + H2O <=> Acetone cyanohydrin + beta-D-Glucose (R10040, EC 3.2.1.21). Catalysed by beta-glucosidase: HC231_21000, HC231_04055, bglX; beta-glucosidase: HC231_00585.

The pathway described above: Cyanoamino acid metabolism - Brenneria izadpanahii
KEGG pathway biz00460
Class: Metabolism > Metabolism of other amino acids
